Fructose and mannose metabolism - Actinoalloteichus hymeniacidonis
KEGG pathway ahm00051
Organism: Actinoalloteichus hymeniacidonis (Prokaryotes > Bacteria > Actinomycetota > Actinoalloteichus)
Derived from the reference map by orthology, which does not show that the pathway is active here.
Class: Metabolism > Carbohydrate metabolism

## GDP-Man biosynthesis, Fru-6P => GDP-Man (module M01000, partly present)
1. D-Fructose 6-phosphate <=> D-Mannose 6-phosphate. D-Mannose 6-phosphate <=> D-Fructose 6-phosphate (R00772, EC 5.3.1.8). Catalysed by mannose-6-phosphate isomerase: TL08_23340.
2. D-Mannose 6-phosphate <=> D-Mannose 1-phosphate (R01818, EC 5.4.2.8). Catalysed by phosphomannomutase: TL08_23355, TL08_24035.
3. D-Mannose 1-phosphate => GDP-mannose. Reaction R00885. No gene is listed for this step.

## Further reactions
* D-Fructose => D-Fructose 6-phosphate. ATP + D-Fructose <=> ADP + D-Fructose 6-phosphate (R00760, EC 2.7.1.4). Catalysed by fructokinase: TL08_25110.
* D-Fructose 6-phosphate => D-Fructose 1,6-bisphosphate. ATP + D-Fructose 6-phosphate <=> ADP + D-Fructose 1,6-bisphosphate (R00756, EC 2.7.1.11). Catalysed by ATP-dependent phosphofructokinase / diphosphate-dependent phosphofructokinase: TL08_21655.
* D-Fructose 1,6-bisphosphate => D-Fructose 6-phosphate. D-Fructose 1,6-bisphosphate + H2O <=> D-Fructose 6-phosphate + Orthophosphate (R00762, EC 3.1.3.11). Catalysed by fructose-1,6-bisphosphatase II: TL08_04170.
* D-Fructose 6-phosphate <=> D-Fructose 1,6-bisphosphate. Diphosphate + D-Fructose 6-phosphate <=> Orthophosphate + D-Fructose 1,6-bisphosphate (R00764, EC 2.7.1.90). Catalysed by ATP-dependent phosphofructokinase / diphosphate-dependent phosphofructokinase: TL08_21655.
* D-Fructose 1,6-bisphosphate <=> D-Glyceraldehyde 3-phosphate. D-Fructose 1,6-bisphosphate <=> Glycerone phosphate + D-Glyceraldehyde 3-phosphate (R01068, EC 4.1.2.13). Catalysed by fructose-bisphosphate aldolase, class II: TL08_16735, TL08_26195.
* D-Glyceraldehyde 3-phosphate <=> Glycerone phosphate (R01015, EC 5.3.1.1). Catalysed by triosephosphate isomerase (TIM): TL08_11635.
* D-Fructose 1-phosphate <=> Glycerone phosphate + D-Glyceraldehyde (R02568, EC 4.1.2.13). Catalysed by fructose-bisphosphate aldolase, class II: TL08_16735, TL08_26195.
* D-Fructose 1-phosphate => D-Fructose 1,6-bisphosphate. ATP + D-Fructose 1-phosphate <=> ADP + D-Fructose 1,6-bisphosphate (R13203, EC 2.7.1.56). Catalysed by 1-phosphofructokinase: TL08_19305, TL08_20350.
* D-Fructose => D-Fructose 1-phosphate. Protein N(pi)-phospho-L-histidine + D-Fructose <=> Protein histidine + D-Fructose 1-phosphate (R03232, EC 2.7.1.202). Catalysed by fructose PTS system EIIA component: TL08_19300; fructose PTS system EIIBC or EIIC component: TL08_19295.
* 1,4-beta-D-Mannan => D-Mannose. 1,4-beta-D-Mannan + (n-1) H2O <=> n D-Mannose (R01332, EC 3.2.1.78). Catalysed by mannan endo-1,4-beta-mannosidase: TL08_12195.
* L-Rhamnose <=> L-Rhamnulose (R02437, EC 5.3.1.14). Catalysed by L-rhamnose isomerase / sugar isomerase: TL08_20740.
* L-Rhamnulose => L-Rhamnulose 1-phosphate. ATP + L-Rhamnulose <=> ADP + L-Rhamnulose 1-phosphate (R03014, EC 2.7.1.5). Catalysed by rhamnulokinase: TL08_20725.
* alpha-D-Glucose <=> D-Fructose (R00878, EC 5.3.1.5). Catalysed by xylose isomerase: TL08_23885.
* D-Sorbitol => alpha-D-Glucose. D-Sorbitol + Oxygen <=> alpha-D-Glucose + Hydrogen peroxide (R11620, EC 1.1.3.41). Catalysed by alditol oxidase: TL08_13395.
* L-Fuculose 1-phosphate => (S)-Lactaldehyde + Glycerone phosphate. L-Fuculose 1-phosphate <=> Glycerone phosphate + (S)-Lactaldehyde (R02262, EC 4.1.2.17). Catalysed by L-fuculose-phosphate aldolase: TL08_15785.
* D-Allose 6-phosphate <=> D-Allulose 6-phosphate (R09030, EC 5.3.1.6). Catalysed by ribose 5-phosphate isomerase B: TL08_07950.
* L-Fucose => L-Fucono-1,5-lactone. L-Fucose + NAD+ <=> L-Fucono-1,5-lactone + NADH + H+ (R08926, EC 1.1.1.122). Catalysed by D-threo-aldose 1-dehydrogenase: TL08_11185.
* L-Fucono-1,5-lactone => L-Fuconate. L-Fucono-1,5-lactone + H2O <=> L-Fuconate (R10689, EC 3.1.1.120). Catalysed by L-fucono-1,5-lactonase: TL08_11190.
* L-Fuconate => 2-Dehydro-3-deoxy-L-fuconate. L-Fuconate <=> 2-Dehydro-3-deoxy-L-fuconate + H2O (R03688, EC 4.2.1.68). Catalysed by L-fuconate dehydratase: TL08_09900.
* D-Mannitol 1-phosphate <=> Mannitol. D-Mannitol 1-phosphate + H2O <=> Mannitol + Orthophosphate (R02167, EC 3.1.3.22). Catalysed by mannitol-1-/sugar-/sorbitol-6-phosphatase: TL08_26605.
